IMP biosynthesis via salvage pathway in Methylobacterium soli

Class: Purine metabolism. Proteins placed by automatic annotation (unreviewed entries).

Sub-pathway: IMP from hypoxanthine
Step 1 of 1: hypoxanthine phosphoribosyltransferase (EC 2.4.2.8). Genes: hpt (F6X53_18670, A0A6L3SZ39)
  GMP + diphosphate = guanine + 5-phospho-alpha-D-ribose 1-diphosphate [RHEA:25424]
  IMP + diphosphate = hypoxanthine + 5-phospho-alpha-D-ribose 1-diphosphate [RHEA:17973]
